XMP biosynthesis via salvage pathway in Mesorhizobium temperatum

Class: Purine metabolism. Proteins placed by automatic annotation (unreviewed entries).

Sub-pathway: XMP from xanthine
Step 1 of 1: xanthine phosphoribosyltransferase (EC 2.4.2.22); hypoxanthine phosphoribosyltransferase (EC 2.4.2.8). Genes: gpt (CIT26_07425, A0A271LT57)
  XMP + diphosphate = xanthine + 5-phospho-alpha-D-ribose 1-diphosphate [RHEA:10800]
  IMP + diphosphate = hypoxanthine + 5-phospho-alpha-D-ribose 1-diphosphate [RHEA:17973]
  GMP + diphosphate = guanine + 5-phospho-alpha-D-ribose 1-diphosphate [RHEA:25424]
